A KEGG organism pathway
Organism: Phytobacter diazotrophicus (Prokaryotes > Bacteria > Enterobacteria > Phytobacter)
Genes are placed on KEGG's reference pathway by orthology. The organism may not use every step.

## Genes
- ddlA (HHA33_22480): D-alanine--D-alanine ligase [K01921; EC 6.3.2.4]
- HHA33_23805: D-alanine--D-alanine ligase [K01921; EC 6.3.2.4]
- alr (HHA33_00405): alanine racemase [K01775; EC 5.1.1.1]
- dadX (HHA33_17710): catabolic alanine racemase DadX [K01775; EC 5.1.1.1]
- murF (HHA33_23835): UDP-N-acetylmuramoyl-tripeptide--D-alanyl-D-alanine ligase [K01929; EC 6.3.2.10]
- mraY (HHA33_23830): phospho-N-acetylmuramoyl-pentapeptide-transferase [K01000; EC 2.7.8.13]
- murG (HHA33_23815): undecaprenyldiphospho-muramoylpentapeptide beta-N-acetylglucosaminyltransferase [K02563; EC 2.4.1.227]

This pathway is Vancomycin resistance - Phytobacter diazotrophicus.
KEGG pathway pdz01502
Class: Human Diseases > Drug resistance: antimicrobial

Vancomycin (VCM) is a glycopeptide antibiotic agent that inhibits the synthesis of peptidolgycan in the production of bacterial cell walls. It is active in most Gram-positive bacteria and acts by binding to the D-Ala-D-Ala C-terminus of pentapeptide, thus blocking the addition of subunits to the peptidoglycan backbone. The resistance to VCM was first described among enterococci in the late 1980s in Europe. Subsequently, vancomycin-resistant enteococci (VRE) have been observed in many countries. The genes encoding resistance are carried on plasmids that can tranfer themselves from cell to cell and on tranponsons that can jump from plamids to the chromosome. Up to now, at least six resistance operon types are characterized, namely VanA, VanB, VanC, VanD, VanE and VanG. The VanA and VanB operons are detected on plasmids or in the chromosome, whereas the rest are found in the chromosome. In addition, Streptomyces, which is non-pathogenic, non-glycopeptide-producing actinomycete, also shows high-level resistance to VCM. In Streptomyces, novel genes (vanK and vanJ) are characterized with no counterparts found in the resistance clusters of pathogenic bacteria. The expression of vancomycin resistance pathway is induced by the VanS-VanR two component system, and D-Ala-D-Lac or D-Ala-D-Ser dipsipeptides are formed in place of D-Ala-D-Ala dipeptide. Thus, VCM cannot bind to pentadepsipeptide[D-Lac] or pentadepsipeptide[D-Ser]. The D-Ala-D-Lac variation shows high levels of resistance to VCM, especially in VanA type, wheras the D-Ala-D-Ser variation shows low levels of resistance. The modified pepidoglycan can interact with cross-linking enzymes (PBPs), thus cell wall is successfully formed.
